AGORA2 Methylobacterium radiotolerans JCM 2831: Glycolysis/gluconeogenesis
Organism: Methylobacterium radiotolerans JCM 2831
26 reactions and 56 genes.
Reactions are grouped by the subsystem they have in other AGORA2 strains.

1. alcohol dehydrogenase (ethanol) (ALCD2x), EC 1.1.1.1, 1.1.1.71
   Ethanol + Nicotinamide adenine dinucleotide <-> Acetaldehyde + proton + Nicotinamide adenine dinucleotide - reduced  (cytoplasm)
   Genes: g.1428.peg.1300 or g.1428.peg.134 or g.1428.peg.3801 or g.1428.peg.3083 or g.1428.peg.1736 or g.1428.peg.2342 or g.1428.peg.3801 or g.1428.peg.134 or g.1428.peg.1300 or g.1428.peg.1736 or g.1428.peg.2342 or g.1428.peg.3083

2. Aldehyde Dehydrogenase (Acetaldehyde, NAD) (ALDD2x), EC 1.2.1.3, 1.2.1.5
   Acetaldehyde + Water + Nicotinamide adenine dinucleotide -> Acetate + 2 proton + Nicotinamide adenine dinucleotide - reduced  (cytoplasm)
   Genes: g.1428.peg.1534 or g.1428.peg.407 or g.1428.peg.4136 or g.1428.peg.2227 or g.1428.peg.5176

3. Acetyl Coenzyme A Synthetase (ACS), EC 6.2.1.1
   Acetate + ATP + Coenzyme A -> Acetyl-CoA + AMP + Diphosphate  (cytoplasm)
   Genes: g.1428.peg.3682 or g.1428.peg.5128 or g.1428.peg.5158 or g.1428.peg.795

4. pyruvate dehydrogenase (dihydrolipoamide) reversible (PDHbr), EC 2.3.1.12
   S-Acetyldihydrolipoamide + Coenzyme A <-> Acetyl-CoA + dihydrolipoamide  (cytoplasm)
   Genes: g.1428.peg.5911 or g.1428.peg.854

5. pyruvate dehydrogenase (dihydrolipoamide dehydrogenase) (PDHc), EC 1.8.1.4
   dihydrolipoamide + Nicotinamide adenine dinucleotide -> proton + lipoamide + Nicotinamide adenine dinucleotide - reduced  (cytoplasm)
   Genes: g.1428.peg.3291 or g.1428.peg.4994 or g.1428.peg.6351 or g.1428.peg.946 or g.1428.peg.5361

6. aldehyde dehydrogenase D glyceraldehyde NAD (ALDD8x)
   D-Glyceraldehyde + Water + Nicotinamide adenine dinucleotide -> D-glycerate + 2 proton + Nicotinamide adenine dinucleotide - reduced  (cytoplasm)
   Genes: g.1428.peg.5176 or g.1428.peg.4136 or g.1428.peg.2227 or g.1428.peg.407 or g.1428.peg.1534

7. Enolase (ENO), EC 4.2.1.11
   D-Glycerate 2-phosphate <-> Water + Phosphoenolpyruvate  (cytoplasm)
   Genes: 426355.14.1025_3.peg

8. Pyruvate Kinase (PYK), EC 2.7.1.40
   ADP + proton + Phosphoenolpyruvate -> ATP + Pyruvate  (cytoplasm)
   Genes: 426355.14.153_36.peg or 426355.14.3432_36.peg

9. L-Lactate Dehydrogenase (LDH_L), EC 1.1.1.27
   L-lactate + Nicotinamide adenine dinucleotide <-> proton + Nicotinamide adenine dinucleotide - reduced + Pyruvate  (cytoplasm)
   Genes: g.1428.peg.1777 or g.1428.peg.2331 or g.1428.peg.5940 or g.1428.peg.1777 or g.1428.peg.2331 or g.1428.peg.5940

10. Pyruvate,phosphate dikinase. (PPDK), EC 2.7.9.1
   ATP + hydrogenphosphate + Pyruvate -> AMP + proton + Phosphoenolpyruvate + Diphosphate  (cytoplasm)
   Genes: g.1428.peg.2306

11. aldose 1-epimerase (glucose), reversible (GALM1r), EC 5.1.3.3
   beta D-glucose <-> D-glucose  (cytoplasm)
   Genes: g.1428.peg.930 or g.1428.peg.3885

12. Hexokinase (D-Glucose:ATP) (HEX1), EC 2.7.1.1, 2.7.1.2
   ATP + D-glucose -> ADP + D-Glucose 6-phosphate + proton  (cytoplasm)
   Genes: 426355.14.peg.2694 or 426355.14.peg.2695 or 426355.14.peg.462 or 426355.14.peg.463 or 426355.14.peg.5555

13. alpha-D-Glucose 6-phosphate ketol-isomerase (G6PI), EC 5.3.1.9
   D-Glucose 6-phosphate <-> beta-D-glucose 6-phosphate  (cytoplasm)
   Genes: g.1428.peg.1927

14. beta-D-Glucose 6-phosphate ketol-isomerase (G6PI3), EC 5.3.1.9
   beta-D-glucose 6-phosphate <-> D-Fructose 6-phosphate  (cytoplasm)
   Genes: g.1428.peg.1927

15. Phosphofructokinase (PFK), EC 2.7.1.11
   ATP + D-Fructose 6-phosphate -> ADP + D-Fructose 1,6-bisphosphate + proton  (cytoplasm)

16. Fructose-Bisphosphate Aldolase (FBA), EC 4.1.2.13
   D-Fructose 1,6-bisphosphate <-> Dihydroxyacetone phosphate + Glyceraldehyde 3-phosphate  (cytoplasm)
   Genes: 426355.14.1156_4.peg or 426355.14.182_5.peg

17. Triose-Phosphate Isomerase (TPI), EC 5.3.1.1
   Dihydroxyacetone phosphate <-> Glyceraldehyde 3-phosphate  (cytoplasm)
   Genes: 426355.14.3172_45.peg

18. Glyceraldehyde-3-Phosphate Dehydrogenase (GAPD), EC 1.2.1.12, 1.2.1.59
   Glyceraldehyde 3-phosphate + Nicotinamide adenine dinucleotide + hydrogenphosphate <-> 3-Phospho-D-glyceroyl phosphate + proton + Nicotinamide adenine dinucleotide - reduced  (cytoplasm)

19. Acylphosphatase (ACYP), EC 3.6.1.7
   3-Phospho-D-glyceroyl phosphate + Water -> 3-Phospho-D-glycerate + proton + hydrogenphosphate  (cytoplasm)
   Genes: g.1428.peg.2108

20. Phosphoglycerate Kinase (PGK), EC 2.7.2.3
   3-Phospho-D-glycerate + ATP <-> 3-Phospho-D-glyceroyl phosphate + ADP  (cytoplasm)
   Genes: 426355.14.184_30.peg

21. Diphosphoglyceromutase (DPGM), EC 5.4.2.4
   3-Phospho-D-glyceroyl phosphate <-> 2,3-bisphosphonato-D-glycerate(5-) + proton  (cytoplasm)
   Genes: g.1428.peg.145 or g.1428.peg.339 or g.1428.peg.594

22. Phosphoglycerate Mutase (PGM), EC 5.4.2.1, 5.4.2.11, 5.4.2.12
   D-Glycerate 2-phosphate <-> 3-Phospho-D-glycerate  (cytoplasm)
   Genes: 426355.14.140_33.peg or 426355.14.4704_34.peg

23. Fructose-Bisphosphatase (FBP), EC 3.1.3.11
   D-Fructose 1,6-bisphosphate + Water -> D-Fructose 6-phosphate + hydrogenphosphate  (cytoplasm)
   Genes: 426355.14.2985_10.peg or 426355.14.3639_8.peg

24. Glucose-6-Phosphate Isomerase (PGI), EC 5.3.1.9
   D-Glucose 6-phosphate <-> D-Fructose 6-phosphate  (cytoplasm)
   Genes: 426355.14.2372_27.peg

25. Phosphoglucomutase (PGMT), EC 5.4.2.2, 5.4.2.5, 5.4.2.8
   D-Glucose 1-phosphate <-> D-Glucose 6-phosphate  (cytoplasm)
   Genes: g.1428.peg.696

26. ATPD-glucose 6-phosphotransferase (HEXb), EC 2.7.1.1
   ATP + beta D-glucose -> ADP + beta-D-glucose 6-phosphate + proton  (cytoplasm)
   Genes: g.1428.peg.5532 or g.1428.peg.1801 or g.1428.peg.4656 or g.1428.peg.4459 or g.1428.peg.1481